Arachidonic acid metabolism - Duganella dendranthematis
KEGG pathway dug00590
Organism: Duganella dendranthematis (Prokaryotes > Bacteria > Betaproteobacteria > Duganella)
The steps and any description are KEGG's general ones. This genome's genes are matched to them by orthology.
Class: Metabolism > Lipid metabolism

[Reactions]
Phosphatidylcholine <=> Arachidonate. Phosphatidylcholine + H2O <=> 1-Acyl-sn-glycero-3-phosphocholine + Arachidonate (R01317, EC 3.1.1.4). Catalysed by phospholipase A1/A2: HH213_25525.
Leukotriene A4 => Leukotriene B4. Leukotriene A4 + H2O <=> Leukotriene B4 (R03057, EC 3.3.2.6). Catalysed by leukotriene-A4 hydrolase: HH213_12850.
